Organism: Spirodela polyrhiza
Source: PlantRegMap
Method: promoter scan with the factor's binding motif, no further support

Genes with the motif in their promoter (426):
Spipo0G0000300, Spipo0G0022300, Spipo0G0025700, Spipo0G0027400, Spipo0G0042200, Spipo0G0042300, Spipo0G0042400, Spipo0G0054200, Spipo0G0062100, Spipo0G0063800, Spipo0G0066700, Spipo0G0078100, Spipo0G0081900, Spipo0G0082400, Spipo0G0082800, Spipo0G0084900, Spipo0G0087600, Spipo0G0092200, Spipo0G0092300, Spipo0G0092900, Spipo0G0106500, Spipo0G0109200, Spipo0G0110900, Spipo0G0111000, Spipo0G0111400,
Spipo0G0112300, Spipo0G0113100, Spipo0G0128600, Spipo0G0134900, Spipo0G0135000, Spipo0G0142700, Spipo0G0155000, Spipo0G0156200, Spipo0G0156600, Spipo0G0158600, Spipo0G0166500, Spipo0G0166600, Spipo0G0172600, Spipo0G0176800, Spipo0G0177600, Spipo0G0179500, Spipo0G0186000, Spipo0G0186300, Spipo10G0002100, Spipo10G0004400, Spipo10G0004900, Spipo10G0005000, Spipo10G0005200, Spipo10G0005700, Spipo10G0013500,
Spipo10G0013800, Spipo10G0023600, Spipo10G0023700, Spipo10G0026000, Spipo10G0040200, Spipo10G0042300, Spipo10G0045900, Spipo10G0046500, Spipo10G0048300, Spipo10G0053900, Spipo10G0054200, Spipo11G0002100, Spipo11G0006000, Spipo11G0008600, Spipo11G0012000, Spipo11G0015800, Spipo11G0025000, Spipo11G0031100, Spipo11G0033700, Spipo11G0050400, Spipo11G0052600, Spipo11G0053100, Spipo11G0054800, Spipo11G0064100, Spipo12G0000800,
Spipo12G0014200, Spipo12G0015900, Spipo12G0022900, Spipo12G0023800, Spipo12G0026900, Spipo12G0027200, Spipo12G0028800, Spipo12G0034400, Spipo12G0036800, Spipo12G0052100, Spipo12G0055100, Spipo13G0003200, Spipo13G0015700, Spipo13G0029400, Spipo13G0032000, Spipo13G0046200, Spipo13G0047400, Spipo13G0049900, Spipo13G0051500, Spipo13G0054800, Spipo14G0001800, Spipo14G0002300, Spipo14G0003700, Spipo14G0004200, Spipo14G0005500,
Spipo14G0009200, Spipo14G0010900, Spipo14G0014200, Spipo14G0017300, Spipo14G0017400, Spipo14G0028200, Spipo14G0045100, Spipo14G0045400, Spipo14G0045800, Spipo14G0048100, Spipo15G0000300, Spipo15G0013300, Spipo15G0018500, Spipo15G0018600, Spipo15G0020600, Spipo15G0031200, Spipo16G0000800, Spipo16G0001700, Spipo16G0005900, Spipo16G0010600, Spipo16G0018600, Spipo16G0031300, Spipo16G0037200, Spipo16G0041900, Spipo17G0011900,
Spipo17G0019000, Spipo17G0021700, Spipo17G0021800, Spipo17G0022500, Spipo17G0024600, Spipo17G0025900, Spipo17G0027400, Spipo17G0032400, Spipo17G0045900, Spipo17G0048800, Spipo18G0008900, Spipo18G0011900, Spipo18G0012500, Spipo18G0012900, Spipo18G0017200, Spipo18G0017400, Spipo18G0024400, Spipo18G0028200, Spipo18G0032600, Spipo18G0035800, Spipo18G0037600, Spipo18G0037700, Spipo19G0000500, Spipo19G0004000, Spipo19G0005900,
Spipo19G0007900, Spipo19G0009000, Spipo19G0009100, Spipo19G0015200, Spipo19G0021600, Spipo19G0021700, Spipo19G0026100, Spipo19G0027400, Spipo19G0030800, Spipo19G0032000, Spipo19G0034900, Spipo19G0036800, Spipo1G0001800, Spipo1G0004300, Spipo1G0004400, Spipo1G0004500, Spipo1G0005800, Spipo1G0013400, Spipo1G0021000, Spipo1G0026400, Spipo1G0030500, Spipo1G0034900, Spipo1G0038500, Spipo1G0040700, Spipo1G0045700,
Spipo1G0046100, Spipo1G0051800, Spipo1G0054100, Spipo1G0058400, Spipo1G0060400, Spipo1G0060700, Spipo1G0061500, Spipo1G0061700, Spipo1G0062900, Spipo1G0065700, Spipo1G0066200, Spipo1G0070100, Spipo1G0073400, Spipo1G0077300, Spipo1G0080500, Spipo1G0092000, Spipo1G0095300, Spipo1G0097000, Spipo1G0097900, Spipo1G0101700, Spipo1G0102300, Spipo1G0108500, Spipo1G0109100, Spipo1G0125900, Spipo20G0006000,
Spipo20G0010400, Spipo20G0016600, Spipo20G0021600, Spipo20G0022600, Spipo20G0025200, Spipo20G0028800, Spipo20G0029900, Spipo20G0033300, Spipo21G0001100, Spipo21G0001800, Spipo21G0019600, Spipo21G0021700, Spipo21G0022100, Spipo21G0024800, Spipo21G0031900, Spipo21G0033100, Spipo21G0039100, Spipo21G0042500, Spipo22G0001900, Spipo22G0003100, Spipo22G0003300, Spipo22G0003500, Spipo22G0003600, Spipo22G0007600, Spipo22G0012500,
Spipo22G0016900, Spipo22G0025000, Spipo22G0034500, Spipo22G0034600, Spipo22G0041400, Spipo22G0045200, Spipo23G0006500, Spipo23G0008600, Spipo23G0009400, Spipo23G0011400, Spipo23G0014400, Spipo23G0023100, Spipo23G0023800, Spipo23G0028700, Spipo23G0037300, Spipo24G0005000, Spipo24G0011000, Spipo24G0022000, Spipo25G0002800, Spipo25G0007400, Spipo25G0009900, Spipo25G0013500, Spipo26G0014900, Spipo26G0017600, Spipo26G0021400,
Spipo26G0021500, Spipo26G0021800, Spipo26G0027700, Spipo27G0003500, Spipo27G0004200, Spipo27G0005700, Spipo27G0011100, Spipo27G0013600, Spipo27G0021800, Spipo27G0021900, Spipo28G0017000, Spipo28G0017600, Spipo28G0020300, Spipo28G0024300, Spipo29G0002100, Spipo29G0005600, Spipo29G0016600, Spipo2G0015900, Spipo2G0017400, Spipo2G0021600, Spipo2G0026000, Spipo2G0034900, Spipo2G0036900, Spipo2G0037300, Spipo2G0047200,
Spipo2G0052300, Spipo2G0053900, Spipo2G0059400, Spipo2G0060500, Spipo2G0062400, Spipo2G0063300, Spipo2G0066600, Spipo2G0069100, Spipo2G0069400, Spipo2G0074500, Spipo2G0080700, Spipo2G0083100, Spipo2G0089200, Spipo2G0096800, Spipo2G0101200, Spipo2G0105900, Spipo2G0124100, Spipo30G0004600, Spipo30G0006800, Spipo30G0012500, Spipo30G0015500, Spipo31G0006100, Spipo31G0011100, Spipo31G0011200, Spipo32G0008000,
Spipo3G0006500, Spipo3G0009600, Spipo3G0012000, Spipo3G0024900, Spipo3G0027400, Spipo3G0028600, Spipo3G0048800, Spipo3G0056700, Spipo3G0061100, Spipo3G0068400, Spipo3G0071600, Spipo3G0094100, Spipo3G0094200, Spipo3G0094400, Spipo3G0104600, Spipo3G0107000, Spipo4G0001000, Spipo4G0006900, Spipo4G0008200, Spipo4G0009800, Spipo4G0015200, Spipo4G0017900, Spipo4G0020700, Spipo4G0021400, Spipo4G0022700,
Spipo4G0027400, Spipo4G0032000, Spipo4G0043300, Spipo4G0049400, Spipo4G0055800, Spipo4G0060500, Spipo4G0064100, Spipo4G0064800, Spipo4G0065100, Spipo4G0069400, Spipo4G0083500, Spipo4G0097300, Spipo4G0098900, Spipo4G0099000, Spipo4G0103500, Spipo4G0103600, Spipo4G0103700, Spipo4G0109700, Spipo4G0116500, Spipo5G0010000, Spipo5G0014100, Spipo5G0023200, Spipo5G0025200, Spipo5G0028300, Spipo5G0029800,
Spipo5G0037800, Spipo5G0042900, Spipo5G0046500, Spipo5G0068400, Spipo5G0068600, Spipo5G0074200, Spipo6G0000300, Spipo6G0001400, Spipo6G0004100, Spipo6G0009100, Spipo6G0022000, Spipo6G0028100, Spipo6G0034800, Spipo6G0036900, Spipo6G0038400, Spipo6G0039800, Spipo6G0059300, Spipo6G0064000, Spipo6G0067500, Spipo7G0003800, Spipo7G0011400, Spipo7G0013900, Spipo7G0015700, Spipo7G0021300, Spipo7G0022700,
Spipo7G0024800, Spipo7G0024900, Spipo7G0025200, Spipo7G0028900, Spipo7G0033400, Spipo7G0033700, Spipo7G0036000, Spipo7G0036700, Spipo7G0036900, Spipo7G0039700, Spipo7G0041700, Spipo7G0042600, Spipo7G0057000, Spipo7G0067600, Spipo7G0068400, Spipo8G0005600, Spipo8G0013200, Spipo8G0013800, Spipo8G0016000, Spipo8G0016300, Spipo8G0016500, Spipo8G0017500, Spipo8G0017700, Spipo8G0028700, Spipo8G0029000,
Spipo8G0038900, Spipo8G0045100, Spipo8G0046600, Spipo8G0046700, Spipo8G0059600, Spipo8G0062800, Spipo8G0067700, Spipo9G0006700, Spipo9G0012900, Spipo9G0013700, Spipo9G0016800, Spipo9G0026100, Spipo9G0027800, Spipo9G0038100, Spipo9G0039800, Spipo9G0045900, Spipo9G0046800, Spipo9G0047600, Spipo9G0047700, Spipo9G0048400, Spipo9G0048500, Spipo9G0049700, Spipo9G0052500, Spipo9G0054100, Spipo9G0061500,
Spipo9G0062000

Regulon: Spipo1G0078300 targets
